Organism: Neoundibacterium piscinae. Proteins placed by automatic annotation (unreviewed entries).

Sub-pathway: N-formimidoyl-L-glutamate from L-histidine
Step 1 of 3: histidine ammonia-lyase (EC 4.3.1.3). Genes: hutH (EJG51_001030, A0A6M4A0C2)
  L-histidine = trans-urocanate + NH4(+) [RHEA:21232]
Step 2 of 3: urocanate hydratase (EC 4.2.1.49). Genes: hutU (EJG51_001025, A0A6M4A8C3)
  4-imidazolone-5-propanoate = trans-urocanate + H2O [RHEA:13101]
Step 3 of 3: imidazolonepropionase (EC 3.5.2.7). Genes: hutI (EJG51_001040, A0A6M4A272)
  4-imidazolone-5-propanoate + H2O = N-formimidoyl-L-glutamate [RHEA:23660]

Pathway: L-histidine degradation into L-glutamate (amino-acid degradation) in Neoundibacterium piscinae.
